# Protein biosynthesis > ribosome biogenesis > large ribosomal subunit (LSU) > LSU processome > 60S ribosomal subunit cytoplasmic maturation > ribosome assembly factor (eIF6)

Organism: Solanum tuberosum
Source: MapMan bin assignment (PLAZA 5.0)

Genes assigned to this bin (2):
- EIF6
- LOC102585928 (eukaryotic translation initiation factor 6-2)

Identifier: 17.1.2.2.3.8
Parent bin: Protein biosynthesis > ribosome biogenesis > large ribosomal subunit (LSU) > LSU processome > 60S ribosomal subunit cytoplasmic maturation
